Riboflavin biosynthesis in Propionispira arboris

Class: Cofactor biosynthesis. Proteins placed by automatic annotation (unreviewed entries).

Sub-pathway: 2-hydroxy-3-oxobutyl phosphate from D-ribulose 5-phosphate
Step 1 of 1: 3,4-dihydroxy-2-butanone-4-phosphate synthase (EC 4.1.99.12); GTP cyclohydrolase II (EC 3.5.4.25). Genes: ribBA (SAMN05660742_103132, A0A1H6VX34)
  D-ribulose 5-phosphate = (2S)-2-hydroxy-3-oxobutyl phosphate + formate + H(+) [RHEA:18457]
  GTP + 4 H2O = 2,5-diamino-6-hydroxy-4-(5-phosphoribosylamino)-pyrimidine + formate + 2 phosphate + 3 H(+) [RHEA:23704]

Sub-pathway: 5-amino-6-(D-ribitylamino)uracil from GTP
Step 2 of 4: diaminohydroxyphosphoribosylaminopyrimidine deaminase (EC 3.5.4.26); 5-amino-6-(5-phosphoribosylamino)uracil reductase (EC 1.1.1.193). Genes: SAMN05660742_103130 (A0A1H6W8N4)
  2,5-diamino-6-hydroxy-4-(5-phosphoribosylamino)-pyrimidine + H2O + H(+) = 5-amino-6-(5-phospho-D-ribosylamino)uracil + NH4(+) [RHEA:21868]
  5-amino-6-(5-phospho-D-ribitylamino)uracil + NADP(+) = 5-amino-6-(5-phospho-D-ribosylamino)uracil + NADPH + H(+) [RHEA:17845]

Sub-pathway: riboflavin from 2-hydroxy-3-oxobutyl phosphate and 5-amino-6-(D-ribitylamino)uracil
Step 1 of 2: 6,7-dimethyl-8-ribityllumazine synthase (EC 2.5.1.78). Genes: ribH (SAMN05660742_103133, A0A1H6W5D4)
  (2S)-2-hydroxy-3-oxobutyl phosphate + 5-amino-6-(D-ribitylamino)uracil = 6,7-dimethyl-8-(1-D-ribityl)lumazine + phosphate + 2 H2O + H(+) [RHEA:26152]
